flavonoid biosynthesis (in equisetum)

Organism: Arabidopsis thaliana Ler
Source: LerCyc enzyme list, placed on PMN pathways by enzyme name (computationally predicted pathway/genome database)

Identifier: PWY-6787
Pathway class: Flavonoid Biosynthesis
Evidence in the reference record: computational

Summary (from the reference record of this pathway):
Flavonoids are secondary metabolites formed from phenylpropanoid and fatty acid derivatives and have important functions, acting as UV-B protectors [PMID 11724379], attractors of pollinators and seed dispersers, insect feeding attractors, anti-feedants, signal molecules in legume-rhizobium bacteria interactions [PMID 3738520], and fungicides. Flavonoids have also received a lot of attention due to their effect of human health. In some plant species, flavonoids are required for fertility, but this is not the case in Arabidopsis [PMID 8672888]. Biosynthesis is thought to occur in the cytoplasm through enzymes that are associated with the endoplasmatic reticulum membranes [PMID 3321063] where the enzymes form a large, macromolecular complex [PMID 10536025]. The structure of the major flavonoids in Arabidopsis have recently been described [PMID 10514319]. Under greenhouse conditions, only kaempferol glycosides accumulate in Arabidopsis. With higher UV exposure, quercetin metabolites can be detected as well [PMID 10514319]. Most flavonoids accumulate in the vacuole, the cuticular wax and in the cell wall [PMID 10975502]. Flavonoids are secondary metabolites formed from phenylpropanoid and fatty acid derivatives and have important functions, acting as UV-B protectors [PMID 11724379], attractors of pollinators and seed dispersers, insect feeding attractors, anti-feedants, signal molecules in legume-rhizobium bacteria interactions [PMID 3738520], and fungicides. Flavonoids have also received a lot of attention due to their effect of human health. In some plant species, flavonoids are required for fertility, but this is not the case in Arabidopsis [PMID 8672888]. Biosynthesis is thought to occur in the cytoplasm through enzymes that are associated with the endoplasmic reticulum membranes [PMID 3321063] where the enzymes form a large, macromolecular complex [PMID 10536025]. The structure of the major flavonoids in Arabidopsis have recently been described [PMID 10514319]. Under greenhouse conditions, only kaempferol glycosides accumulate in Arabidopsis. With higher UV exposure, quercetin metabolites can be detected as well [PMID 10514319]. Most flavonoids accumulate in the vacuole, the cuticular wax and in the cell wall [PMID 10975502]. Flavonoids constitute a relatively diverse family of aromatic molecules that are derived from Phenylalanine and malonyl-coenzyme A (CoA; via the fatty acidic pathway). [PMID 11402179] There are six major subgroups found in most higher plants: the chalcones, flavones, flavonols, flavandiols, anthocyanins, and condensed tannins (proanthocyanidins); a seventh group, the aurones, are not ubiquitos. Isoflavonoids are found mostly in legumes but also in a small number of non-legume plants and another specialized form of flavonoids, the phlobaphenes (monomers: 3-deoxyanthocyanins), have been detected in only a few species so far. Stilbenes, closely related to flavonoids, are synthesized by yet another group of unrelated species. About this pathway Equisetum arvense L (horsetail) grows in moist areas of temperate regions. The shoot has high levels of silicate and has been traditionally used as a cleansing agent. It is also used for a wide range of medicinal uses as it has a number of secondary metabolites that are bioactive agents[PMID 21301385]. The infertile shoots posses high levels of flavonoids, caffeic esters and complex glucosides. The fertile portion or the sporophyte lacks flavonoids. The equisetum flavonoids were shown to have antioxidant, germination-inhibitory and hepatoprotective effects [PMID 20170379], [PMID 20011829]. The protoflavones; protoapigenin and protogenkwaninare are promising anticarcinogenic agents. This pathway shows the flavonoid biosynthesis in infertile shoots of horsetail. 2-oxoglutarate-dependent dioxygenases convert flavonones, like NAR or eriodictyol, to flavones, dihydroflavonols and flavonols. The expression of flavone synthase I was demonstrated for the first time to occur in a plant taxon outside of Apiaceae [PMID 21353683].

Steps:
1. 3 H+ + (E)-4-coumaroyl-CoA + 3 malonyl-CoA => naringenin chalcone + 3 CO2 + 4 coenzyme A (EC 2.3.1.74; NARINGENIN-CHALCONE-SYNTHASE-RXN)
   enzyme: naringenin-chalcone synthase, encoded by GENE-AXX17_AT5G13360
2. naringenin chalcone => (2S)-naringenin (EC 5.5.1.6; APIGNAR-RXN)
   enzyme: Chalcone isomerase, encoded by GENE-AXX17_AT3G57450, GENE-AXX17_AT3G49700, GENE-AXX17_AT5G04750, GENE-AXX17_AT2G22140, GENE-AXX17_AT1G53370, GENE-AXX17_AT5G66150, GENE-AXX17_AT1G47870
3. (2S)-naringenin + dioxygen + NADPH => (2S)-eriodictyol + NADP+ + H2O (EC 1.14.14.82; RXN-7652)
   enzyme: flavonoid 3'-monooxygenase, encoded by GENE-AXX17_AT3G56180, GENE-AXX17_AT1G00220, GENE-AXX17_AT2G44340, GENE-AXX17_ATUG02750, GENE-AXX17_AT5G07750
4. (2S)-eriodictyol + dioxygen + 2-oxoglutarate => (+)-taxifolin + CO2 + succinate (EC 1.14.11.9; RXN-7775)
   no enzyme is linked to this step in the database
5. (+)-taxifolin + 2-oxoglutarate + dioxygen => quercetin + succinate + CO2 + H2O (EC 1.14.20.6; RXN-527)
   enzyme: Flavonol synthase, encoded by GENE-AXX17_AT5G46540, GENE-AXX17_AT3G50620, GENE-AXX17_AT5G08560, GENE-AXX17_AT5G63130, GENE-AXX17_AT5G42030, GENE-AXX17_AT5G63160, GENE-AXX17_AT5G58040, GENE-AXX17_AT5G63140, GENE-AXX17_AT5G63170
6. H+ + (2S)-eriodictyol + NADPH + dioxygen => (2S)-dihydrotricetin + NADP+ + H2O (EC 1.14.13.88; RXN-7921)
   no enzyme is linked to this step in the database
   follows step 3
7. (2S)-eriodictyol + 2-oxoglutarate + dioxygen => luteolin + succinate + CO2 + H2O (EC 1.14.11.22; RXN-7687)
   no enzyme is linked to this step in the database
   follows step 3
8. (2S)-naringenin + 2-oxoglutarate + dioxygen => (+)-dihydrokaempferol + succinate + CO2 (EC 1.14.11.9; NARINGENIN-3-DIOXYGENASE-RXN)
   no enzyme is linked to this step in the database
   follows step 2
9. (+)-dihydrokaempferol + 2-oxoglutarate + dioxygen => kaempferol + succinate + CO2 + H2O + H+ (EC 1.14.11.23; RXN1F-93)
   enzyme: Flavonol synthase, encoded by GENE-AXX17_AT5G46540, GENE-AXX17_AT3G50620, GENE-AXX17_AT5G08560, GENE-AXX17_AT5G63130, GENE-AXX17_AT5G42030, GENE-AXX17_AT5G63160, GENE-AXX17_AT5G58040, GENE-AXX17_AT5G63140, GENE-AXX17_AT5G63170
10. (2S)-naringenin + 2-oxoglutarate + dioxygen => apigenin + succinate + CO2 + H2O + H+ (EC 1.14.11.22; RXN-7686)
   no enzyme is linked to this step in the database
   follows step 2

Genes (22): GENE-AXX17_AT5G13360, GENE-AXX17_AT3G57450, GENE-AXX17_AT3G49700, GENE-AXX17_AT5G04750, GENE-AXX17_AT2G22140, GENE-AXX17_AT1G53370, GENE-AXX17_AT5G66150, GENE-AXX17_AT1G47870, GENE-AXX17_AT3G56180, GENE-AXX17_AT1G00220, GENE-AXX17_AT2G44340, GENE-AXX17_ATUG02750, GENE-AXX17_AT5G07750, GENE-AXX17_AT5G46540, GENE-AXX17_AT3G50620, GENE-AXX17_AT5G08560, GENE-AXX17_AT5G63130, GENE-AXX17_AT5G42030, GENE-AXX17_AT5G63160, GENE-AXX17_AT5G58040, GENE-AXX17_AT5G63140, GENE-AXX17_AT5G63170
